# Homologous recombination - Ipomoea triloba (trilobed morning glory)
KEGG pathway itr03440
Organism: Ipomoea triloba (trilobed morning glory) (Eukaryotes > Plants > Eudicots > Morning-glory family)
Derived from the reference map by orthology, which does not show that the pathway is active here.
Class: Genetic Information Processing > Replication and repair

Homologous recombination (HR) is essential for the accurate repair of DNA double-strand breaks (DSBs), potentially lethal lesions. HR takes place in the late S-G2 phase of the cell cycle and involves the generation of a single-stranded region of DNA, followed by strand invasion, formation of a Holliday junction, DNA synthesis using the intact strand as a template, branch migration and resolution. It is investigated that RecA/Rad51 family proteins play a central role. The breast cancer susceptibility protein Brca2 and the RecQ helicase BLM (Bloom syndrome mutated) are tumor suppressors that maintain genome integrity, at least in part, through HR.

Interactions and regulation (reference wiring, genes placed by orthology)
- Key: -> activation, -| inhibition, => induced expression, =| repressed expression, --- binding, -+- dissociation, ..> indirect effect, -/- lost interaction, ... state change.
- 116023040 [RAD50] --- 116019084 [MRE11]
- 116023040 [RAD50] is linked to 116011817 [NBN] (relation type not given)
- 116006277 [BRIP1] --- 115997100 [TOPBP1]/116015062 [TOPBP1]
- 116006008 [BABAM] --- 116021601 [BRE]; 115997095 [BRCC3]
- 116028963 [BRCA2] --- 116015336 [SHFM1]

Genes
- 116009768: single-stranded DNA-binding protein, mitochondrial isoform X1 [K03111]
- 116018730: DNA repair protein recA homolog 1, chloroplastic isoform X1 [K03553]
- 116021297: DNA repair protein recA homolog 3, mitochondrial-like isoform X1 [K03553]
- 116012201: DNA repair protein recA homolog 3, mitochondrial-like isoform X1 [K03553]
- 116001174: DNA polymerase I A, chloroplastic/mitochondrial-like [K02335; EC 2.7.7.7]
- 116016405: ATP-dependent DNA helicase homolog RECG, chloroplastic isoform X1 [K03655; EC 5.6.2.4]
- 116023040: DNA repair protein RAD50 [K10866; EC 3.6.-.-]
- 116019084: double-strand break repair protein MRE11 isoform X1 [K10865]
- 116011817: nijmegen breakage syndrome 1 protein [K10867]
- 116010243: serine/threonine-protein kinase ATM [K04728; EC 2.7.11.1]
- 116017426: BRCA1-associated RING domain protein 1 [K10683]
- 116032058: protein BREAST CANCER SUSCEPTIBILITY 1 homolog [K10683]
- 116006277: Fanconi anemia group J protein homolog [K15362; EC 5.6.2.3]
- 115997100: DNA topoisomerase 2-binding protein 1-A isoform X1 [K10728]
- 116015062: BRCT domain-containing protein At4g02110 [K10728]
- 116006008: uncharacterized protein LOC116006008 [K20776]
- 116021601: BRISC and BRCA1-A complex member 2 isoform X1 [K12173]
- 115997095: lys-63-specific deubiquitinase BRCC36-like [K11864; EC 3.4.19.-]
- 116028963: protein BREAST CANCER SUSCEPTIBILITY 2 homolog B-like [K08775]
- 116015336: protein DELETION OF SUV3 SUPPRESSOR 1(I)-like [K10881]
- 116023268: replication protein A 70 kDa DNA-binding subunit A [K07466]
- 115998866: replication protein A 70 kDa DNA-binding subunit A [K07466]
- 116009334: replication protein A 70 kDa DNA-binding subunit B-like [K07466]
- 116030370: replication protein A 32 kDa subunit B isoform X1 [K10739]
- 116012768: replication protein A 32 kDa subunit A-like isoform X1 [K10739]
- 116012770: replication protein A 32 kDa subunit B-like isoform X1 [K10739]
- 116013178: replication protein A 32 kDa subunit A-like [K10739]
- 116007115: replication protein A 14 kDa subunit B-like [K10740]
- 116023781: DNA repair protein RAD51 homolog [K04482]
- 116024891: DNA repair protein RAD51 homolog 2 isoform X1 [K10869]
- 116017269: DNA repair protein RAD51 homolog 3 [K10870]
- 116004906: DNA repair protein RAD51 homolog 4 isoform X1 [K10871]
- 116001002: DNA repair protein XRCC2 homolog [K10879]
- 116014299: DNA repair protein XRCC3 homolog [K10880]
- 116018640: protein CHROMATIN REMODELING 25 [K10875; EC 5.6.2.-]
- 116004703: protein CHROMATIN REMODELING 35-like [K10875; EC 5.6.2.-]
- 116033098: protein CHROMATIN REMODELING 35-like isoform X1 [K10875; EC 5.6.2.-]
- 116033110: protein CHROMATIN REMODELING 35-like isoform X1 [K10875; EC 5.6.2.-]
- 116033466: protein CHROMATIN REMODELING 35-like [K10875; EC 5.6.2.-]
- 115996840: protein CHROMATIN REMODELING 35-like isoform X1 [K10875; EC 5.6.2.-]
- 116012616: SNF2 domain-containing protein CLASSY 1-like [K10875; EC 5.6.2.-]
- 116027546: SNF2 domain-containing protein CLASSY 3-like [K10875; EC 5.6.2.-]
- 116028955: SNF2 domain-containing protein CLASSY 4-like [K10875; EC 5.6.2.-]
- 116031032: DNA polymerase delta catalytic subunit [K02327; EC 2.7.7.7]
- 116030198: DNA polymerase delta small subunit [K02328]
- 116021792: uncharacterized protein LOC116021792 [K03504]
- 116011305: uncharacterized protein LOC116011305 [K03504]
- 116016999: uncharacterized protein LOC116016999 [K03505]
- 116028489: ATP-dependent DNA helicase Q-like 4A [K10901; EC 5.6.2.4]
- 115998179: ATP-dependent DNA helicase Q-like 3 isoform X1 [K10901; EC 5.6.2.4]
- 116016675: DNA topoisomerase 3-beta isoform X1 [K03165; EC 5.6.2.1]
- 115998059: DNA topoisomerase 3-alpha isoform X1 [K03165; EC 5.6.2.1]
- 116016352: crossover junction endonuclease MUS81 isoform X1 [K08991; EC 3.1.22.-]
- 116020652: crossover junction endonuclease EME1B-like [K10882; EC 3.1.22.-]
